# Lysine degradation - Microbacterium hominis
KEGG pathway mhos00310
Organism: Microbacterium hominis (Prokaryotes > Bacteria > Actinomycetota > Microbacterium)
Projected from a reference pathway through KEGG orthologs, so not all of it need apply to this organism.
Only part of this genome's gene assignments is listed here.
Class: Metabolism > Amino acid metabolism

Reactions
- 5-Aminopentanoate <=> 5-Oxopentanoate. 5-Aminopentanoate + 2-Oxoglutarate <=> 5-Oxopentanoate + L-Glutamate (R02274, EC 2.6.1.48). Catalysed by 4-aminobutyrate aminotransferase / (S)-3-amino-2-methylpropionate transaminase / 5-aminovalerate transaminase: gabT (CXR34_04670).
- 5-Oxopentanoate <=> Glutarate. 5-Oxopentanoate + NAD+ + H2O <=> Glutarate + NADH + H+ (R02401, EC 1.2.1.20). Catalysed by succinate-semialdehyde dehydrogenase / glutarate-semialdehyde dehydrogenase: CXR34_00685, CXR34_04690.
- Crotonoyl-CoA => (S)-3-Hydroxybutanoyl-CoA. (S)-3-Hydroxybutanoyl-CoA <=> Crotonoyl-CoA + H2O (R03026, EC 4.2.1.17). Catalysed by enoyl-CoA hydratase: CXR34_02625.
- Acetoacetyl-CoA => Acetyl-CoA. 2 Acetyl-CoA <=> CoA + Acetoacetyl-CoA (R00238, EC 2.3.1.9). Catalysed by acetyl-CoA C-acetyltransferase: CXR34_09160.
- Enzyme N6-(dihydrolipoyl)lysine => Enzyme N6-(lipoyl)lysine. Enzyme N6-(dihydrolipoyl)lysine + NAD+ <=> Enzyme N6-(lipoyl)lysine + NADH + H+ (R07618, EC 1.8.1.4). Catalysed by dihydrolipoyl dehydrogenase: lpdA (CXR34_10440), lpdA (CXR34_11890).
